Sulfathiazole Action Pathway (SMP0126865, PW128474)

Organism: Escherichia coli (strain K12)
Category: Metabolite Pathway / Drug Action

Description:
Sulfathiazole is a short-acting antibiotic from the sulfonamide drug class. This drug is mostly used with cattle because less toxic alternatives were discovered for humans. Except for vaginal use (vaginal cream), the FDA withdrew the approval of sulfathiazole products. This drug is active against a wide range of gram-positive and gram-negative bacteria. It was used for bacterial enteritis, bacterial pneumonia, ear infections, eye infections, skin ulcers, urinary tract infections, and many others. Sulfathiazole is an inhibitor of dihydropteroate synthase. This inhibition results in the inability of the bacteria to produce folic acid, thus the growth of the bacteria is inhibited (bacteriostatic).

Reactions among these elements:
1. Tetrahydrofolic acid + NADP <=> Dihydrofolic acid + NADPH; catalyst: Dihydrofolate reductase, dihydrofolate reductase (folA)

Proteins:
Dihydropteroate synthase (folP, P0AC13); Bifunctional protein folC (folC, P08192); Dihydrofolate reductase (folA, P0ABQ4)

Compounds and other labels in the diagram:
7,8-dihydropterin; 7,8-Dihydropteroic acid; Adenosine diphosphate; Adenosine triphosphate; Dihydrofolic acid; Hydrogen Ion; L-Glutamic acid; Magnesium; NADP; NADPH; p-Aminobenzoic acid; Phosphate; Potassium; Pyrophosphate; Sulfathiazole; Tetrahydrofolate; Tetrahydrofolic acid

References:
PMID 29126136, PMID 2694948, PMID 20630653, PMID 8304179, PMID 1522070, PMID 9278503, PMID 3040739, PMID 1989505, PMID 3040734, PMID 350268, PMID 320005, PMID 6159575